Guanine degradation in Chelonoidis abingdonii

Class: Purine metabolism. Proteins placed by automatic annotation (unreviewed entries).

Sub-pathway: xanthine from guanine
Step 1 of 1: guanine deaminase (EC 3.5.4.3). Genes: GDA (A0A8C0J0C9)
  guanine + H2O + H(+) = xanthine + NH4(+) [RHEA:14665]
